Potri.005G090300 targets
Populus trichocarpa, PlantRegMap

Method: promoter motif matches that lie in conserved elements or pass the FunTFBS conservation filter

Targets with a functional binding site (FunTFBS) (176):
Potri.009G135300, Potri.014G072400, Potri.007G015000, Potri.005G166500, Potri.003G163200, Potri.001G216300, Potri.001G032900, Potri.010G042300, Potri.001G336300, Potri.013G057200, Potri.007G076500, Potri.001G041700, Potri.010G139300, Potri.006G231400, Potri.002G039100, Potri.008G025800, Potri.010G215500, Potri.003G091800, Potri.016G115200, Potri.004G196600, Potri.008G081600, Potri.008G038900, Potri.015G077100, Potri.009G127400, Potri.013G077500,
Potri.015G054300, Potri.001G343800, Potri.005G097800, Potri.008G164400, Potri.010G066200, Potri.019G057500, Potri.009G093900, Potri.004G156000, Potri.004G140500, Potri.001G066700, Potri.004G063100, Potri.013G038000, Potri.009G092900, Potri.004G181900, Potri.012G057600, Potri.008G046600, Potri.018G132100, Potri.016G079700, Potri.006G070400, Potri.009G092300, Potri.002G081300, Potri.010G100700, Potri.019G001800, Potri.005G055300, Potri.012G091300,
Potri.014G024200, Potri.007G131200, Potri.001G383600, Potri.002G075400, Potri.017G114300, Potri.001G042000, Potri.009G045000, Potri.019G020900, Potri.005G078700, Potri.001G054300, Potri.014G159300, Potri.015G066600, Potri.002G193900, Potri.001G233100, Potri.001G277600, Potri.006G045700, Potri.014G170600, Potri.012G128100, Potri.013G014900, Potri.007G107800, Potri.013G114000, Potri.001G326000, Potri.009G020400, Potri.014G095500, Potri.005G077200,
Potri.003G046100, Potri.001G190200, Potri.005G024200, Potri.001G406600, Potri.T140000, Potri.001G197500, Potri.006G240600, Potri.007G011000, Potri.005G001600, Potri.001G304000, Potri.008G175400, Potri.002G212000, Potri.003G047700, Potri.018G027800, Potri.002G123300, Potri.014G118300, Potri.008G167200, Potri.001G004600, Potri.001G081400, Potri.018G099900, Potri.005G040600, Potri.005G225400, Potri.009G151500, Potri.002G149300, Potri.017G097200,
Potri.002G052800, Potri.015G145500, Potri.004G070600, Potri.005G160900, Potri.001G405500, Potri.001G296600, Potri.003G058600, Potri.010G225700, Potri.010G032300, Potri.013G027100, Potri.006G213100, Potri.006G139200, Potri.008G195700, Potri.001G066800, Potri.012G058400, Potri.011G038700, Potri.012G091500, Potri.T012700, Potri.006G235000, Potri.007G110700, Potri.008G064500, Potri.001G407200, Potri.010G158900, Potri.006G095300, Potri.008G185400,
Potri.009G068100, Potri.009G141600, Potri.008G187900, Potri.004G097800, Potri.014G094800, Potri.014G078500, Potri.018G142100, Potri.015G083400, Potri.002G067800, Potri.T040400, Potri.014G044500, Potri.002G134500, Potri.008G046000, Potri.010G215000, Potri.T143900, Potri.005G131300, Potri.014G159000, Potri.005G212500, Potri.016G074500, Potri.006G256400, Potri.018G081300, Potri.014G070800, Potri.T094400, Potri.003G222600, Potri.003G033500,
Potri.007G063100, Potri.005G090300, Potri.003G053300, Potri.014G057700, Potri.T137100, Potri.009G117300, Potri.014G135900, Potri.004G044300, Potri.017G116100, Potri.019G084500, Potri.010G091800, Potri.015G101600, Potri.010G162000, Potri.003G038500, Potri.001G073900, Potri.008G166200, Potri.007G123100, Potri.018G025500, Potri.015G055500, Potri.009G143100, Potri.012G103200, Potri.015G056400, Potri.019G035100, Potri.006G061700, Potri.001G055900,
Potri.004G047100

Targets with a motif in a conserved element (251):
Potri.002G257800, Potri.018G126400, Potri.001G260800, Potri.004G117100, Potri.006G081500, Potri.001G043100, Potri.008G217900, Potri.001G326300, Potri.006G098600, Potri.016G105000, Potri.017G042400, Potri.002G105000, Potri.007G135200, Potri.010G186600, Potri.015G136800, Potri.018G021900, Potri.005G218200, Potri.014G094200, Potri.018G065100, Potri.011G154400, Potri.019G104800, Potri.015G015700, Potri.011G071500, Potri.011G049900, Potri.012G030400,
Potri.001G113000, Potri.006G238900, Potri.016G036100, Potri.006G079600, Potri.002G080000, Potri.014G106000, Potri.007G115300, Potri.015G038800, Potri.010G058200, Potri.016G108900, Potri.013G143300, Potri.002G066600, Potri.008G208800, Potri.011G074900, Potri.018G048700, Potri.001G276200, Potri.008G173600, Potri.019G071200, Potri.014G125400, Potri.001G285800, Potri.001G425300, Potri.001G404400, Potri.003G141500, Potri.001G115800, Potri.009G027200,
Potri.019G033300, Potri.009G038300, Potri.009G123300, Potri.003G073900, Potri.007G066700, Potri.012G080200, Potri.001G163100, Potri.015G017500, Potri.012G005800, Potri.001G002300, Potri.002G193300, Potri.010G002700, Potri.015G101900, Potri.010G125100, Potri.009G128400, Potri.002G043500, Potri.004G143400, Potri.T142700, Potri.013G116600, Potri.003G183700, Potri.005G138100, Potri.012G127900, Potri.011G163700, Potri.016G106900, Potri.001G300200,
Potri.001G438300, Potri.008G219800, Potri.002G035200, Potri.019G058200, Potri.011G065900, Potri.013G118000, Potri.013G042600, Potri.006G158400, Potri.003G049000, Potri.008G005100, Potri.001G298300, Potri.002G195500, Potri.014G092700, Potri.013G028700, Potri.004G180600, Potri.009G047700, Potri.014G051700, Potri.005G227900, Potri.008G070900, Potri.008G158100, Potri.014G091200, Potri.013G129900, Potri.014G168800, Potri.006G173600, Potri.006G188900,
Potri.001G241100, Potri.010G108200, Potri.015G087800, Potri.008G152800, Potri.016G097400, Potri.001G442900, Potri.014G106800, Potri.007G021500, Potri.008G157800, Potri.015G068600, Potri.007G090900, Potri.009G007900, Potri.015G046900, Potri.015G095600, Potri.008G108700, Potri.001G079200, Potri.006G069600, Potri.010G113300, Potri.010G101100, Potri.019G056200, Potri.011G056900, Potri.003G037400, Potri.009G061900, Potri.018G016400, Potri.008G119800,
Potri.010G126000, Potri.008G009800, Potri.007G050300, Potri.006G059900, Potri.017G092400, Potri.001G135300, Potri.011G094400, Potri.006G035300, Potri.017G116200, Potri.003G077800, Potri.010G129200, Potri.001G216000, Potri.002G162200, Potri.004G056900, Potri.007G099400, Potri.001G029600, Potri.011G075000, Potri.016G091000, Potri.010G247300, Potri.006G041100, Potri.002G104100, Potri.006G261200, Potri.005G159700, Potri.004G192800, Potri.008G161100,
Potri.013G139900, Potri.012G082900, Potri.001G158100, Potri.010G209900, Potri.007G125600, Potri.004G138900, Potri.009G128100, Potri.010G038200, Potri.008G188400, Potri.014G114300, Potri.011G074800, Potri.012G023800, Potri.008G203400, Potri.006G114900, Potri.003G039600, Potri.002G117700, Potri.001G185800, Potri.011G059100, Potri.016G038000, Potri.016G086300, Potri.017G026500, Potri.010G044100, Potri.007G006900, Potri.006G046000, Potri.010G158200,
Potri.010G126700, Potri.018G149100, Potri.014G086500, Potri.005G256400, Potri.010G238400, Potri.008G210300, Potri.005G209400, Potri.015G071800, Potri.003G179800, Potri.019G051600, Potri.002G152200, Potri.001G339500, Potri.001G119800, Potri.011G136600, Potri.004G180700, Potri.014G104900, Potri.001G084700, Potri.010G087500, Potri.005G196300, Potri.002G084700, Potri.004G161400, Potri.008G078000, Potri.004G125300, Potri.002G107200, Potri.011G008000,
Potri.013G019100, Potri.018G013800, Potri.013G058700, Potri.012G073600, Potri.002G116600, Potri.008G176900, Potri.006G004800, Potri.006G180500, Potri.004G175400, Potri.019G014300, Potri.014G015300, Potri.014G125600, Potri.006G037900, Potri.006G021200, Potri.010G178400, Potri.018G051700, Potri.013G025800, Potri.005G241500, Potri.012G066600, Potri.014G050400, Potri.004G177100, Potri.008G188200, Potri.002G160900, Potri.004G048900, Potri.019G109200,
Potri.008G172400, Potri.004G003100, Potri.006G131100, Potri.006G135500, Potri.009G035300, Potri.006G135600, Potri.006G033500, Potri.006G157100, Potri.016G033100, Potri.T152800, Potri.002G119200, Potri.001G252600, Potri.008G207400, Potri.012G035200, Potri.001G400100, Potri.008G198000, Potri.T060800, Potri.006G213500, Potri.013G004100, Potri.015G062200, Potri.001G190700, Potri.007G061100, Potri.018G082300, Potri.009G016600, Potri.006G247300,
Potri.010G164400
